Organism: Phyllostachys edulis
Source: MapMan bin assignment (PLAZA 5.0)

Genes assigned to this bin (3):
- PH02Gene15292
- PH02Gene22158
- PH02Gene42933

MapMan bin: Vesicle trafficking > endocytic trafficking > ESCRT-mediated sorting > ESCRT-I complex > component VPS37
Identifier: 22.4.1.1.3
Parent bin: Vesicle trafficking > endocytic trafficking > ESCRT-mediated sorting > ESCRT-I complex
